Pathway: Cornified envelope formation - Agrobacterium rubi
KEGG pathway arui04382
Organism: Agrobacterium rubi (Prokaryotes > Bacteria > Alphaproteobacteria > Agrobacterium)
Projected from a reference pathway through KEGG orthologs, so not all of it need apply to this organism.
Class: Organismal Systems > Development and regeneration

Genes
G6M88_15210: aromatic amino acid lyase [K01745; EC 4.3.1.3]
hutH (G6M88_17620): histidine ammonia-lyase [K01745; EC 4.3.1.3]
G6M88_05380: glycosyltransferase [K29114; EC 2.4.1.-]
